# Protein biosynthesis > ribosome biogenesis > rRNA biosynthesis > ITS1 rRNA removal > assembly factor (BRX1)

Organism: Daucus carota
Source: MapMan bin assignment (PLAZA 5.0)

Genes assigned to this bin (2):
- DCAR_019543
- DCAR_020982

Identifier: 17.1.1.8.1
Parent bin: Protein biosynthesis > ribosome biogenesis > rRNA biosynthesis > ITS1 rRNA removal
